Terpenoid backbone biosynthesis in Streptococcus pseudopneumoniae IS7493
Subsystem of AGORA2 Streptococcus pseudopneumoniae IS7493, a genome-scale metabolic model of Streptococcus pseudopneumoniae IS7493, version 2.01. It holds 11 reactions and 2 genes.

- Glyceraldehyde 3-phosphate + H+ + Pyruvate → CO2 + 1-deoxy-D-xylulose 5-phosphate in the cytosol. 1-deoxy-D-xylulose 5-phosphate synthase (EC 4.1.3.37), no gene assigned.
- 1-deoxy-D-xylulose 5-phosphate + H+ + NADPH → 2-C-methyl-D-erythritol 4-phosphate + NADP+ in the cytosol. 1-deoxy-D-xylulose reductoisomerase (EC 1.1.1.267), no gene assigned.
- 2-C-methyl-D-erythritol 4-phosphate + CTP + H+ → 4-(cytidine 5-diphospho)-2-C-methyl-D-erythritol + Diphosphate in the cytosol. 2-C-methyl-D-erythritol 4-phosphate cytidylyltransferase (EC 2.7.7.60), encoded by g.23632.CDS.1995.
- 4-(cytidine 5-diphospho)-2-C-methyl-D-erythritol + ATP → 2-phospho-4-(cytidine 5-diphospho)-2-C-methyl-D-erythritol + ADP + H+ in the cytosol. 4-(cytidine 5-diphospho)-2-C-methyl-D-erythritol kinase (EC 2.7.1.148), no gene assigned.
- 2-phospho-4-(cytidine 5-diphospho)-2-C-methyl-D-erythritol → 2-C-methyl-D-erythritol 2,4-cyclodiphosphate + CMP in the cytosol. 2-C-methyl-D-erythritol 2,4-cyclodiphosphate synthase (EC 4.6.1.12), no gene assigned.
- 2-C-methyl-D-erythritol 2,4-cyclodiphosphate + NADH → 1-hydroxy-2-methyl-2-(E)-butenyl 4-diphosphate + H2O + NAD+ in the cytosol. 2C-methyl-D-erythritol 2,4 cyclodiphosphate dehydratase (EC 1.17.7.1), no gene assigned.
- 1-hydroxy-2-methyl-2-(E)-butenyl 4-diphosphate + H+ + NADH → Dimethylallyl diphosphate + H2O + NAD+ in the cytosol. 1-hydroxy-2-methyl-2-(E)-butenyl 4-diphosphate reductase (dmpp) (EC 1.17.1.2), no gene assigned.
- 2-trans,6-trans,10-trans-geranylgeranyl diphosphate(3-) + Isopentenyl diphosphate → all-trans-Pentaprenyl diphosphate + Diphosphate in the cytosol. geranylgeranyltranstransferase (EC 2.5.1.81), encoded by g.23632.CDS.1426.
- Isopentenyl diphosphate + all-trans-Pentaprenyl diphosphate → all-trans-Hexaprenyl diphosphate + Diphosphate in the cytosol. trans-pentaprenyltranstransferase (EC 2.5.1.90), encoded by g.23632.CDS.1426.
- all-trans-Hexaprenyl diphosphate + Isopentenyl diphosphate → all-trans-Heptaprenyl diphosphate + Diphosphate in the cytosol. trans-hexaprenyltranstransferase (EC 2.5.1.30), encoded by g.23632.CDS.1426.
- all-trans-Heptaprenyl diphosphate + Isopentenyl diphosphate → all-trans-Octaprenyl diphosphate + Diphosphate in the cytosol. all-trans-Heptaprenyltransferase (EC 2.5.1.90), encoded by g.23632.CDS.1426.